Lj2g3v1014380 targets
Lotus japonicus, PlantRegMap

Method: promoter motif matches that lie in conserved elements or pass the FunTFBS conservation filter

Targets with a functional binding site (FunTFBS) (24):
Lj0g3v0170729, Lj1g3v4830510, Lj0g3v0059859, Lj0g3v0206249, Lj3g3v2576070, Lj3g3v2040030, Lj5g3v0712210, Lj4g3v2730370, Lj1g3v3975910, Lj6g3v2082530, Lj2g3v1080700, Lj3g3v3776600, Lj1g3v3029330, Lj5g3v1955090, Lj1g3v1561430, Lj0g3v0364199, Lj0g3v0313759, Lj0g3v0017269, Lj1g3v4287630, Lj1g3v5062530, Lj6g3v0466630, Lj5g3v2244610, Lj6g3v2274620, Lj0g3v0086259

Targets with a motif in a conserved element (129):
Lj0g3v0326689, Lj0g3v0257929, Lj0g3v0332459, Lj0g3v0330909, Lj0g3v0330389, Lj4g3v0911380, Lj4g3v1440960, Lj0g3v0333389, Lj0g3v0297549, Lj0g3v0295409, Lj0g3v0330409, Lj0g3v0305149, Lj2g3v3106290, Lj0g3v0348469, Lj0g3v0295369, Lj0g3v0038299, Lj0g3v0298669, Lj0g3v0294279, Lj0g3v0335459, Lj0g3v0333449, Lj0g3v0291029.3, Lj0g3v0296509, Lj0g3v0289879, Lj0g3v0356789, Lj0g3v0310279,
Lj3g3v3712320, Lj0g3v0294219, Lj0g3v0361269, Lj2g3v1984370, Lj0g3v0315429, Lj0g3v0342069, Lj2g3v1988920, Lj4g3v3114090, Lj0g3v0297479, Lj0g3v0307749, Lj0g3v0047029, Lj0g3v0341999, Lj0g3v0332559, Lj0g3v0321999, Lj2g3v1499280, Lj0g3v0257909, Lj0g3v0295389, Lj0g3v0309399, Lj0g3v0295169, Lj6g3v1008230, Lj2g3v2537570, Lj0g3v0307599, Lj3g3v1680470, Lj2g3v1499260, Lj0g3v0363549,
Lj0g3v0327589, Lj0g3v0103149, Lj0g3v0323829, Lj0g3v0319269, Lj0g3v0352389, Lj0g3v0291759, Lj0g3v0045279, Lj0g3v0298029, Lj0g3v0352159, Lj0g3v0334289, Lj0g3v0354579, Lj0g3v0306479, Lj0g3v0294679, Lj0g3v0303609, Lj1g3v5031300, Lj0g3v0317139, Lj0g3v0299449, Lj0g3v0359269, Lj2g3v0191790, Lj4g3v1880630, Lj0g3v0315439, Lj6g3v1984340, Lj2g3v3209590, Lj2g3v1659240, Lj2g3v3318930,
Lj0g3v0351159, Lj0g3v0082239, Lj0g3v0302309, Lj0g3v0072069, Lj2g3v2088340, Lj0g3v0358739, Lj0g3v0294129, Lj0g3v0047019, Lj2g3v1199890, Lj0g3v0312219, Lj0g3v0346969, Lj1g3v1733520, Lj0g3v0333499, Lj0g3v0330379, Lj0g3v0282489, Lj0g3v0359359, Lj3g3v3714380, Lj0g3v0257919.2, Lj4g3v1720840, Lj0g3v0342569, Lj0g3v0348369, Lj0g3v0308399, Lj0g3v0294119, Lj0g3v0307239, Lj0g3v0348569,
Lj0g3v0354739, Lj0g3v0295729, Lj0g3v0305549, Lj0g3v0318609, Lj4g3v1440970, Lj0g3v0342799, Lj0g3v0246999, Lj0g3v0299749, Lj1g3v3597090, Lj1g3v3597100, Lj0g3v0334689, Lj0g3v0292059, Lj0g3v0298139, Lj2g3v1499270, Lj0g3v0268809, Lj0g3v0291029, Lj0g3v0304469, Lj0g3v0309599, Lj2g3v1984380, Lj0g3v0336919, Lj0g3v0308209, Lj0g3v0338799, Lj0g3v0359729, Lj5g3v2258600, Lj0g3v0103139,
Lj0g3v0295419, Lj0g3v0307069, Lj0g3v0350249, Lj0g3v0301779
